Adherens junction - Apaloderma vittatum (bar-tailed trogon)
KEGG pathway avit04520
Organism: Apaloderma vittatum (bar-tailed trogon) (Eukaryotes > Animals > Birds > other Telluraves)
Genes are placed on KEGG's reference pathway by orthology. The organism may not use every step.
Only part of this genome's gene assignments is listed here.
Class: Cellular Processes > Cellular community - eukaryotes

Cell-cell adherens junctions (AJs), the most common type of intercellular adhesions, are important for maintaining tissue architecture and cell polarity and can limit cell movement and proliferation. At AJs, E-cadherin serves as an essential cell adhesion molecules (CAMs). The cytoplasmic tail binds beta-catenin, which in turn binds alpha-catenin. Alpha-catenin is associated with F-actin bundles directly and indirectly. The integrity of the cadherin-catenin complex is negatively regulated by phosphorylation of beta-catenin by receptor tyrosine kinases (RTKs) and cytoplasmic tyrosine kinases (Fer, Fyn, Yes, and Src), which leads to dissociation of the cadherin-catenin complex. Integrity of this complex is positively regulated by beta -catenin phosphorylation by casein kinase II, and dephosphorylation by protein tyrosine phosphatases. Changes in the phosphorylation state of beta-catenin affect cell-cell adhesion, cell migration and the level of signaling beta-catenin. Wnt signaling acts as a positive regulator of beta-catenin by inhibiting beta-catenin degradation, which stabilizes beta-catenin, and causes its accumulation. Cadherin may acts as a negative regulator of signaling beta-catenin as it binds beta-catenin at the cell surface and thereby sequesters it from the nucleus. Nectins also function as CAMs at AJs, but are more highly concentrated at AJs than E-cadherin. Nectins transduce signals through Cdc42 and Rac, which reorganize the actin cytoskeleton, regulate the formation of AJs, and strengthen cell-cell adhesion.

Interactions and regulation (reference wiring, genes placed by orthology):
* Key: -> activation, -| inhibition, => induced expression, =| repressed expression, --- binding, -+- dissociation, ..> indirect effect, -/- lost interaction, ... state change.
* NECTIN3/104271324 [NECTIN1] --- NECTIN3/104271324 [NECTIN1]
* NECTIN3/104271324 [NECTIN1] ..> 104274812 [SRC]
* 104274812 [SRC] -> FARP2 (phosphorylation)
* 104274812 [SRC] ..> RAC2/104269434 [RAC1]/104269613 [RAC3]
* FARP2 -> CDC42
* CDC42 -> WASL; IQGAP1
* CDC42 ..> RAC2/104269434 [RAC1]/104269613 [RAC3]
* WASL -> 104268866 [ACTB_G1]/104269571 [ACTB_G1]
* 104268866 [ACTB_G1]/104269571 [ACTB_G1] --- 104270419 [ACTN1_4]; VCL; TJP1; CTNNA3
* 104270419 [ACTN1_4] --- 104277697 [LMO7]; SSX2IP
* CTNNA3 --- 104270419 [ACTN1_4]; VCL; CTNNB1
* VCL --- 104272904 [SORBS1]
* IQGAP1 -> 104268866 [ACTB_G1]/104269571 [ACTB_G1]
* RAC2/104269434 [RAC1]/104269613 [RAC3] -> IQGAP1; the complex of WASF2/WASF3 + BAIAP2
* the complex of WASF2/WASF3 + BAIAP2 -> 104268866 [ACTB_G1]/104269571 [ACTB_G1]
* CTNND1 -> CDC42 group (CDC42, RAC2, 104269434 [RAC1], 104269613 [RAC3])
* CDC42 group -| IQGAP1
* ACP1 -> CTNNB1 (dephosphorylation)
* RHOA -> 104268866 [ACTB_G1]/104269571 [ACTB_G1]
* PTPRB -> CTNNB1 (dephosphorylation)
* PTPRF -> CTNNB1 (dephosphorylation)
* PTPN1 -> CTNNB1 (dephosphorylation)
* PTPN6 -> CTNND1 (dephosphorylation)
* CTNND1 -| RHOA
* TCF7/LEF1 --- CTNNB1
* IGF1R -| CTNNB1 (phosphorylation)
* CTNNB1 -> CTNNB1
* IQGAP1 -| CTNNB1
* 104274812 [SRC] -| CTNNB1 (phosphorylation)
* YES1 -| CTNND1 (phosphorylation)
* YES1 -> FYN; FES (phosphorylation)
* FES -| CTNNB1; CTNND1 (phosphorylation)
* FYN -| CTNNB1; CTNND1 (phosphorylation)
* CTNNA3 -+- CTNNB1; 104268866 [ACTB_G1]/104269571 [ACTB_G1]
* CTNNA3 --- TJP1
* 104270809 [CDH5] --- 104270809 [CDH5]
* 104270809 [CDH5] --- CTNNB1
* CTNNB1 --- CCM2
* CCM2 --- PDCD10; SMURF2/SMURF1
* SMURF2/SMURF1 -| RHOA (ubiquitination)
* RHOA -> ROCK1/ROCK2
* ROCK1/ROCK2 -> MYL9 group (MYL9, 104270672 [MYL2], 104272097 [MYL10], 104269558 [MYL12], 104276248 [MYL12]) (phosphorylation)
* MET -| CTNND1; CTNNB1 (phosphorylation)
* EGFR -| CTNND1; CTNNB1 (phosphorylation)
* EGFR ..> MAPK1
* MAPK1 ..> 104277671 [SNAI2]
* TGFBR2/TGFBR1/104277934 [TGFBR2] ..> the complex of SMAD4 + SMAD3
* HEG1 --- KRIT1
* KRIT1 --- CCM2; RAP1A/RAP1B
* RAP1A/RAP1B --- 104278802 [RADIL]
* ARHGAP29 -| RHOA
* MAP3K7 -> NLK (phosphorylation)

Genes:
* CTNNB1 (104273151): catenin beta 1 [K02105]
* TCF7 (104274978): transcription factor 7 [K02620]
* RAP1A (104277180): ras-related protein Rap-1A [K04353]
* EGFR (104276524): LOW QUALITY PROTEIN: epidermal growth factor receptor [K04361; EC 2.7.10.1]
* MAPK1 (104274457): mitogen-activated protein kinase 1 [K04371; EC 2.7.11.24]
* 104277934: TGF-beta receptor type-2-like [K04388; EC 2.7.11.30]
* TGFBR2 (104281295): TGF-beta receptor type-2 [K04388; EC 2.7.11.30]
* 104269434: ras-related C3 botulinum toxin substrate 1-like [K04392]
* CDC42 (104273286): cell division control protein 42 homolog isoform X1 [K04393]
* MAP3K7 (104280973): mitogen-activated protein kinase kinase kinase 7 isoform X1 [K04427; EC 2.7.11.25]
* NLK (104270954): serine/threonine-protein kinase NLK [K04468; EC 2.7.11.24]
* LEF1 (104274896): lymphoid enhancer-binding factor 1 [K04492]
* 104274984: LOW QUALITY PROTEIN: histone acetyltransferase p300-like [K04498; EC 2.3.1.48]
* CREBBP (104277213): CREB-binding protein [K04498; EC 2.3.1.48]
* SMAD4 (104274580): mothers against decapentaplegic homolog 4 [K04501]
* RHOA (104269222): transforming protein RhoA [K04513]
* ROCK1 (104274400): rho-associated protein kinase 1 [K04514; EC 2.7.11.39]
* TGFBR1 (104276039): TGF-beta receptor type-1 [K04674; EC 2.7.11.30]
* SMURF2 (104268149): E3 ubiquitin ligase SMURF1/2 [K04678; EC 2.3.2.26]
* SMURF1 (104278030): E3 ubiquitin ligase SMURF1/2 [K04678; EC 2.3.2.26]
* IGF1R (104273657): insulin-like growth factor 1 receptor [K05087; EC 2.7.10.1]
* MET (104271276): hepatocyte growth factor receptor [K05099; EC 2.7.10.1]
* BAIAP2 (104276437): BAI1-associated protein 2 [K05627]
* CTNND1 (104280556): catenin (cadherin-associated protein), delta 1 [K05690]
* CTNNA3 (104281043): catenin alpha [K05691]
* 104268866: actin, cytoplasmic 1 isoform X1 [K05692]
* 104269571: actin, cytoplasmic type 5 isoform X1 [K05692]
* PTPRB (104275910): receptor-type tyrosine-protein phosphatase beta [K05694; EC 3.1.3.48]
* PTPRF (104273651): LOW QUALITY PROTEIN: receptor-type tyrosine-protein phosphatase F [K05695; EC 3.1.3.48]
* PTPN1 (104272658): tyrosine-protein phosphatase non-receptor type 1 [K05696; EC 3.1.3.48]
* PTPN6 (104268600): tyrosine-protein phosphatase non-receptor type 6 isoform X1 [K05697; EC 3.1.3.48]
* 104270419: alpha-actinin-1 isoform X1 [K05699]
* VCL (104279731): vinculin [K05700]
* TJP1 (104280024): tight junction protein 1 [K05701]
* FYN (104273700): tyrosine-protein kinase Fyn [K05703; EC 2.7.10.2]
* 104274812: tyrosine-protein kinase Src [K05704; EC 2.7.10.2]
* YES1 (104274486): tyrosine-protein kinase Yes [K05705; EC 2.7.10.2]
* 104277671: LOW QUALITY PROTEIN: zinc finger protein SNAI2-like [K05706]
* WASF2 (104280132): WAS protein family, member 2 [K05748]
* 104271324: nectin-1-like [K06081]
* FARP2 (104274127): FERM, RhoGEF and pleckstrin domain protein 2 [K06082]
* WASF3 (104271099): WAS protein family, member 3 [K06083]
* 104277697: F-box protein 20 [K06084]
* SSX2IP (104276121): synovial sarcoma, X breakpoint 2 interacting protein [K06085]
* 104272904: sorbin and SH3 domain containing protein 1 [K06086]
* 104270809: cadherin-5-like [K06533]
* NECTIN3 (104279130): nectin-3 [K06592]
* RAP1B (104270664): ras-related protein Rap-1b [K07836]
* RAC2 (104272744): ras-related C3 botulinum toxin substrate 2 [K07860]
* 104269613: ras-related C3 botulinum toxin substrate 3 [K07861]
* FES (104270508): tyrosine-protein kinase Fes/Fps [K08889; EC 2.7.10.2]
* 104270672: myosin regulatory light chain 2A, cardiac muscle isoform [K10351]
* MYL9 (104274171): myosin regulatory light polypeptide 9 isoform X1 [K12755]
* 104272097: myosin regulatory light chain 2B, cardiac muscle isoform [K12756]
* 104269558: myosin regulatory light chain 2, smooth muscle minor isoform-like isoform X1 [K12757]
* 104276248: myosin regulatory light chain 2, smooth muscle minor isoform isoform X1 [K12757]
* ACP1 (104279503): low molecular weight phosphotyrosine protein phosphatase [K14394; EC 3.1.3.2, 3.1.3.48]
* IQGAP1 (104279008): ras GTPase-activating-like protein IQGAP1 [K16848]
* ROCK2 (104274421): LOW QUALITY PROTEIN: rho-associated protein kinase 2 [K17388; EC 2.7.11.39]
* KRIT1 (104267924): Krev interaction trapped protein 1 [K17705]
* PDCD10 (104270731): programmed cell death protein 10 [K18269]
* ARHGAP29 (104278183): Rho GTPase-activating protein 29 [K20644]
* SMAD3 (104272721): mothers against decapentaplegic homolog 3 [K23605]
* WASL (104271460): neural Wiskott-Aldrich syndrome protein [K23612]
* HEG1 (104278872): protein HEG [K24472]
* CCM2 (104281127): cerebral cavernous malformations 2 [K26416]
* 104278802: Ras-associating and dilute domain-containing protein [K26418]
